Type V secretion system in Desulfurobacterium thermolithotrophum DSM 11699

Genome GCF_000191045.1 (Aquificota); 1 of 4 orthologous groups present.

- TamB, Autotransporter translocation and assembly protein TamB (COG2911): DESTER_RS02195 (WP_148223764.1, 1264 aa)
Not found in this genome: FhaC (COG2831), Hia (COG5295), EstA (COG5571)
